MapMan bin: Protein biosynthesis > ribosome biogenesis > small ribosomal subunit (SSU) > SSU proteome > component RPS3
Species: Oryza sativa ssp. japonica
Database: MapMan bin assignment (PLAZA 5.0)
Identifier: 17.1.3.1.3
Parent bin: Protein biosynthesis > ribosome biogenesis > small ribosomal subunit (SSU) > SSU proteome

Genes assigned to this bin (2):
- LOC4333308 (small ribosomal subunit protein uS3y)
- LOC4343869 (40S ribosomal protein S3-1)
